Pathway: Nicotinate and nicotinamide metabolism - Paraclostridium sordellii
KEGG pathway psor00760
Organism: Paraclostridium sordellii (Prokaryotes > Bacteria > Clostridia > Paraclostridium)
Genes are placed on KEGG's reference pathway by orthology. The organism may not use every step.
Only part of this genome's gene assignments is listed here.
Class: Metabolism > Metabolism of cofactors and vitamins

Reactions
* Maleamate => Maleic acid. Maleic acid + Ammonia <=> Maleamate + H2O (R03540, EC 3.5.1.107). Catalysed by maleamate amidohydrolase: RSJ16_02180.
* Nicotinate D-ribonucleotide <=> Deamino-NAD+. ATP + Nicotinate D-ribonucleotide <=> Diphosphate + Deamino-NAD+ (R03005, EC 2.7.7.18). Catalysed by nicotinate-nucleotide adenylyltransferase: RSJ16_03190.
* Deamino-NAD+ => NAD+. ATP + Deamino-NAD+ + Ammonia <=> AMP + Diphosphate + NAD+ (R00189, EC 6.3.1.5). Catalysed by NAD+ synthase: RSJ16_15500.
* Nicotinate D-ribonucleotide <=> Nicotinate. Nicotinate D-ribonucleotide + Diphosphate + ADP + Orthophosphate <=> Nicotinate + 5-Phospho-alpha-D-ribose 1-diphosphate + ATP + H2O + H+ (R01724, EC 6.3.4.21). Catalysed by nicotinate phosphoribosyltransferase: RSJ16_01140.
* Nicotinate D-ribonucleotide => Nicotinate D-ribonucleoside. Nicotinate D-ribonucleotide + H2O <=> Nicotinate D-ribonucleoside + Orthophosphate (R03346, EC 3.1.3.5). Catalysed by 5'/3'-nucleotidase: RSJ16_10695.
* Nicotinate D-ribonucleoside <=> Nicotinate. Nicotinate D-ribonucleoside + Orthophosphate <=> Nicotinate + alpha-D-Ribose 1-phosphate + H+ (R02295, EC 2.4.2.1). Catalysed by purine-nucleoside phosphorylase: RSJ16_10535, RSJ16_14450; purine-nucleoside phosphorylase: RSJ16_04505, RSJ16_09515.
* Nicotinamide D-ribonucleotide <=> NAD+. ATP + Nicotinamide D-ribonucleotide <=> Diphosphate + NAD+ (R00137, EC 2.7.7.18). Catalysed by nicotinate-nucleotide adenylyltransferase: RSJ16_03190.
* NAD+ => NADP+. ATP + NAD+ <=> ADP + NADP+ (R00104, EC 2.7.1.23). Catalysed by NAD+ kinase: RSJ16_02845.
* NAD+ => Nicotinamide. NAD+ + Histone N6-acetyl-L-lysine + H2O <=> Nicotinamide + Histone-L-lysine + O-Acetyl-ADP-ribose + H+ (R10633, EC 2.3.1.286). Catalysed by NAD-dependent protein deacetylase/lipoamidase: RSJ16_10800.
* NAD+ => Nicotinamide. NAD+ + Protein N6-acetyl-L-lysine + H2O <=> Nicotinamide + Protein lysine + O-Acetyl-ADP-ribose + H+ (R10634, EC 2.3.1.286). Catalysed by NAD-dependent protein deacetylase/lipoamidase: RSJ16_10800.
* Nicotinamide D-ribonucleotide => Nicotinamide-beta-riboside. Nicotinamide D-ribonucleotide + H2O <=> Nicotinamide-beta-riboside + Orthophosphate (R02323, EC 3.1.3.5). Catalysed by 5'/3'-nucleotidase: RSJ16_10695.
* Nicotinamide-beta-riboside <=> Nicotinamide. Nicotinamide-beta-riboside + Orthophosphate <=> Nicotinamide + alpha-D-Ribose 1-phosphate (R02294, EC 2.4.2.1). Catalysed by purine-nucleoside phosphorylase: RSJ16_10535, RSJ16_14450; purine-nucleoside phosphorylase: RSJ16_04505, RSJ16_09515.
